Organism: Homo sapiens
Evidence: text mining, prediction, high-throughput screens or automatic expansion of pathway diagrams; not curated as such by hand

Text-mined or predicted regulation:
- Transcription factors without a cited paper, each regulates transcription of [this gene product]: CTCF, ETS1, FOXA1, MITF, STAT1 [PAZAR, DoRothEA confidence D]

Intercellular roles and location: transmembrane

Target: TMEM128
Identifier: Q5BJH2
Protein name: Transmembrane protein 128